Organism: Acer truncatum
Source: MapMan bin assignment (PLAZA 5.0)

Genes assigned to this bin (3):
- Atru.chr6.1967
- Atru.chr11.1096
- Atru.chr6.138

MapMan bin: Redox homeostasis > enzymatic reactive oxygen scavenging > superoxide dismutase activities > iron superoxide dismutase (FSD)
Identifier: 10.2.1.1
Parent bin: Redox homeostasis > enzymatic reactive oxygen scavenging > superoxide dismutase activities
